# Tug1
Organism: Mus musculus (translated from human by orthology)
Identifier: A0A8Q0QWN6

Regulation collected from pathway and interaction resources:
1. Pou5f1 (POU domain, class 5, transcription factor 1) induces transcription of Tug1 [Pavlidis2021; PMID 28615056]